A KEGG organism pathway
Organism: Gordonia sp. KTR9 (Prokaryotes > Bacteria > Actinomycetota > Gordonia)
Projected from a reference pathway through KEGG orthologs, so not all of it need apply to this organism.

## Interactions and regulation (reference wiring, genes placed by orthology)
- Orthophosphate is linked to the complex of KTR9_3853 [pstB] + KTR9_3854 [pstA] + KTR9_3855 [pstC] + KTR9_3856 [pstS] (relation type not given).
- Orthophosphoric monoester is linked to the complex of KTR9_0459 [phnC]/KTR9_1153 [phnC] + KTR9_0460 [phnE]/KTR9_1152 [phnE] + KTR9_0458 [phnD]/KTR9_1154 [phnD] (relation type not given).
- Lipopolysaccharide is linked to the complex of KTR9_0275 [wzt] + KTR9_0276 [wzm] (relation type not given).
- Taurine is linked to the complex of KTR9_1288 [tauB] + KTR9_1286 [tauC] + KTR9_1287 [tauA] (relation type not given).
- Alkanesulfonate is linked to the complex of KTR9_3455 [ssuB]/KTR9_4646 [ssuB] + KTR9_3456 [ssuC]/KTR9_4647 [ssuC] + KTR9_3454 [ssuA]/KTR9_4648 [ssuA] (relation type not given).
- Thiamine is linked to the complex of KTR9_3372 [thiQ] + KTR9_3373 [thiP] + KTR9_3374 [thiB] (relation type not given).
- Fe3+ is linked to the complex of KTR9_4420 [afuC] + KTR9_4419 [afuB] + KTR9_4417 [afuA]/KTR9_4422 [afuA]/KTR9_4690 [afuA] (relation type not given).
- Molybdate is linked to the complex of KTR9_4443 [modC] + KTR9_4444 [modB] + KTR9_4445 [modA] (relation type not given).
- L-Glutamate is linked to the complex of KTR9_2124 [gluA] + KTR9_2121 [gluD] + KTR9_2122 [gluC] + KTR9_2123 [gluB] (relation type not given).
- Maltose/Maltodextrin is linked to KTR9_1806 [msmX] (relation type not given).
- Betaine/Choline/L-Proline is linked to the complex of KTR9_1468 [opuA] + KTR9_1467 [opuBD]/KTR9_1469 [opuBD] + KTR9_1466 [opuC]/KTR9_1815 [opuC] (relation type not given).
- Galactose oligosaccharide/Cyclomaltodextrin/Maltodextrin is linked to KTR9_1806 [msmX] (relation type not given).
- L-Valine/L-Leucine/L-Isoleucine is linked to the complex of KTR9_2772 [livF] group (KTR9_2772 [livF], KTR9_2781 [livF], KTR9_2822 [livF], KTR9_4232 [livF]) + KTR9_2771 [livG]/KTR9_2823 [livG]/KTR9_4231 [livG] + KTR9_2770 [livM] + KTR9_2769 [livH] + KTR9_2773 [livK] group (KTR9_2773 [livK], KTR9_2779 [livK], KTR9_2825 [livK], KTR9_4229 [livK]) (relation type not given).
- Melibiose/Raffinose/Isomaltotriose is linked to KTR9_1806 [msmX] (relation type not given).
- Mannitol/D-Sorbitol is linked to KTR9_1806 [msmX] (relation type not given).
- D-Methionine is linked to the complex of KTR9_1507 [metN] + KTR9_1506 [metI] + KTR9_1505 [metQ] (relation type not given).
- Urea is linked to the complex of KTR9_3415 [urtE] + KTR9_3416 [urtD] + KTR9_3417 [urtC] + KTR9_3418 [urtB] + KTR9_0994 [urtA]/KTR9_3419 [urtA] (relation type not given).
- Sucrose/Maltose/alpha,alpha-Trehalose is linked to KTR9_1806 [msmX] (relation type not given).
- alpha,alpha-Trehalose/Maltose is linked to the complex of KTR9_1805 [thuG] + KTR9_1804 [thuF] + KTR9_1803 [thuE] (relation type not given).
- Cellobiose is linked to KTR9_1806 [msmX] (relation type not given).
- alpha-1,5-L-Arabinobiose/alpha-1,5-L-Arabinotriose/alpha-1,5-L-Arabinotetraose is linked to KTR9_1806 [msmX] (relation type not given).
- Chitobiose is linked to KTR9_1806 [msmX] (relation type not given).
- Phospholipid is linked to the complex of KTR9_0565 [mlaF]/KTR9_1000 [mlaF]/KTR9_1558 [mlaF] + supB group (supB, supA, KTR9_0556 [mlaE], KTR9_0557 [mlaE], KTR9_1001 [mlaE], KTR9_1002 [mlaE], KTR9_1533 [mlaE], KTR9_1534 [mlaE], KTR9_2980 [mlaE], KTR9_2981 [mlaE], KTR9_5414 [mlaE], KTR9_5415 [mlaE]) + mce4F group (mce4F, mce4E, mce4D, mce4C, mce4B, mce4A, KTR9_0558 [mlaD], KTR9_0559 [mlaD], KTR9_0560 [mlaD], KTR9_0561 [mlaD], KTR9_0562 [mlaD], KTR9_0563 [mlaD], KTR9_1003 [mlaD], KTR9_1004 [mlaD], KTR9_1005 [mlaD], KTR9_1006 [mlaD], KTR9_1007 [mlaD], KTR9_1008 [mlaD], KTR9_1535 [mlaD], KTR9_1536 [mlaD], KTR9_1537 [mlaD], KTR9_1538 [mlaD], KTR9_1539 [mlaD], KTR9_1540 [mlaD], KTR9_2974 [mlaD], KTR9_2975 [mlaD], KTR9_2976 [mlaD], KTR9_2977 [mlaD], KTR9_2978 [mlaD], KTR9_2979 [mlaD], KTR9_5408 [mlaD], KTR9_5409 [mlaD], KTR9_5410 [mlaD], KTR9_5411 [mlaD], KTR9_5412 [mlaD], KTR9_5413 [mlaD]) (relation type not given).
- Manganese is linked to the complex of KTR9_3486 [mntA] + KTR9_3487 [mntB] + KTR9_3485 [mntC] (relation type not given).
- Coelichelin/Fe-enterobactin is linked to the complex of KTR9_3958 [fagD]/KTR9_4116 [fagD] + KTR9_3961 [fepD] + KTR9_3963 [fepC] + KTR9_3962 [fepG] (relation type not given).
- D-Glucose/D-Mannose is linked to KTR9_1806 [msmX] (relation type not given).
- Adenosine/Inosine/Uridine is linked to the complex of KTR9_1200 [bmpA] + KTR9_1203 [nupC] + KTR9_1201 [nupA] + KTR9_1202 [nupB] (relation type not given).
- AI-2/D-Ribose/D-Xylose is linked to the complex of KTR9_1260 [rbsA] + KTR9_1261 [rbsC] + KTR9_1263 [rbsB] (relation type not given).
- Biotin is linked to the complex of KTR9_1669 [bioN] + KTR9_1670 [bioM] + KTR9_1671 [bioY] (relation type not given).
- Biotin is linked to the complex of KTR9_0139 [ecfT] + KTR9_1671 [bioY] (relation type not given).

## Genes
- KTR9_1287: ABC-type taurine transport system, periplasmic component [K15551]
- KTR9_1286: ABC-type nitrate/sulfonate/bicarbonate transport system, permease component [K15552]
- KTR9_1288: ABC-type nitrate/sulfonate/bicarbonate transport system, ATPase component [K10831; EC 7.6.2.7]
- KTR9_3454: ABC-type nitrate/sulfonate/bicarbonate transport systems, periplasmic component [K15553]
- KTR9_4648: ABC-type nitrate/sulfonate/bicarbonate transport systems, periplasmic component [K15553]
- KTR9_3456: ABC-type nitrate/sulfonate/bicarbonate transport system, permease component [K15554]
- KTR9_4647: ABC-type nitrate/sulfonate/bicarbonate transport system, permease component [K15554]
- KTR9_3455: ABC-type nitrate/sulfonate/bicarbonate transport system, ATPase component [K15555; EC 7.6.2.14]
- KTR9_4646: ABC-type nitrate/sulfonate/bicarbonate transport system, ATPase component [K15555; EC 7.6.2.14]
- KTR9_4445: ABC-type molybdate transport system, periplasmic component [K02020]
- KTR9_4444: ABC-type molybdate transport system, permease component [K02018]
- KTR9_4443: ABC-type sulfate/molybdate transport systems, ATPase component [K02017; EC 7.3.2.5]
- KTR9_4417: ABC-type Fe3+ transport system, periplasmic component [K02012]
- KTR9_4422: ABC-type Fe3+ transport system, periplasmic component [K02012]
- KTR9_4690: ABC-type Fe3+ transport system, periplasmic component [K02012]
- KTR9_4419: ABC-type Fe3+ transport system, permease component [K02011]
- KTR9_4420: ABC-type sugar transport systems, ATPase component [K02010; EC 7.2.2.7]
- KTR9_3374: ABC-type thiamine transport system, periplasmic component [K02064]
- KTR9_3373: binding-protein-dependent transporter inner membrane component [K02063]
- KTR9_3372: ABC-type spermidine/putrescine transport systems, ATPase component [K02062; EC 7.6.2.15]
- KTR9_1466: Periplasmic glycine betaine/choline-binding (lipo)protein of an ABC-type transport system (osmoprotectant binding protein) [K05845]
- KTR9_1815: substrate-binding region of ABC-type glycine betaine transport system [K05845]
- KTR9_1467: ABC-type proline/glycine betaine transport systems, permease component [K05846]
- KTR9_1469: ABC-type proline/glycine betaine transport systems, permease component [K05846]
- KTR9_1468: ABC-type proline/glycine betaine transport systems, ATPase component [K05847; EC 7.6.2.9]
- KTR9_1806: ABC transporter-like protein [K10112; EC 7.5.2.-]
- KTR9_1803: extracellular solute-binding protein family 1 [K10236]
- KTR9_1804: binding-protein-dependent transport systems inner membrane component [K10237]
- KTR9_1805: binding-protein-dependent transporter inner membrane component [K10238]
- KTR9_0558: hypothetical protein [K02067]
- KTR9_0559: ABC-type transport system involved in resistance to organic solvents, periplasmic component [K02067]
- KTR9_0560: ABC-type transport system involved in resistance to organic solvents, periplasmic component [K02067]
- KTR9_0561: ABC-type transport system involved in resistance to organic solvents, periplasmic component [K02067]
- KTR9_0562: ABC-type transport system involved in resistance to organic solvents, periplasmic component [K02067]
- KTR9_0563: ABC-type transport system involved in resistance to organic solvents, periplasmic component [K02067]
- KTR9_1003: ABC-type transport system involved in resistance to organic solvents, periplasmic component [K02067]
- KTR9_1004: ABC-type transport system involved in resistance to organic solvents, periplasmic component [K02067]
- KTR9_1005: ABC-type transport system involved in resistance to organic solvents, periplasmic component [K02067]
- KTR9_1006: ABC-type transport system involved in resistance to organic solvents, periplasmic component [K02067]
- KTR9_1007: ABC-type transport system involved in resistance to organic solvents, periplasmic component [K02067]
- KTR9_1008: ABC-type transport system involved in resistance to organic solvents, periplasmic component [K02067]
- KTR9_1535: putative Mce family protein [K02067]
- KTR9_1536: ABC-type transport system involved in resistance to organic solvents, periplasmic component [K02067]
- KTR9_1537: ABC-type transport system involved in resistance to organic solvents, periplasmic component [K02067]
- KTR9_1538: ABC-type transport system involved in resistance to organic solvents, periplasmic component [K02067]
- KTR9_1539: conserved hypothetical protein, Mce superfamily [K02067]
- KTR9_1540: ABC-type transport system involved in resistance to organic solvents, periplasmic component [K02067]
- KTR9_2974: ABC-type transport system involved in resistance to organic solvents, periplasmic component [K02067]
- KTR9_2975: ABC-type transport system involved in resistance to organic solvents, periplasmic component [K02067]
- KTR9_2976: ABC-type transport system involved in resistance to organic solvents, periplasmic component [K02067]
- KTR9_2977: ABC-type transport system involved in resistance to organic solvents, periplasmic component [K02067]
- KTR9_2978: ABC-type transport system involved in resistance to organic solvents, periplasmic component [K02067]
- KTR9_2979: ABC-type transport system involved in resistance to organic solvents, periplasmic component [K02067]
- mce4F (KTR9_3876): MCE family protein [K02067]
- mce4E (KTR9_3877): MCE family protein [K02067]
- mce4D (KTR9_3878): MCE family protein [K02067]
- mce4C (KTR9_3879): MCE family protein [K02067]
- mce4B (KTR9_3880): MCE family protein [K02067]
- mce4A (KTR9_3881): MCE family protein [K02067]
- KTR9_5408: ABC-type transport system involved in resistance to organic solvents, periplasmic component [K02067]
- KTR9_5409: ABC-type transport system involved in resistance to organic solvents, periplasmic component [K02067]
- KTR9_5410: ABC-type transport system involved in resistance to organic solvents, periplasmic component [K02067]
- KTR9_5411: ABC-type transport system involved in resistance to organic solvents, periplasmic component [K02067]
- KTR9_5412: ABC-type transport system involved in resistance to organic solvents, periplasmic component [K02067]
- KTR9_5413: Mce family protein [K02067]
- KTR9_0556: ABC-type transport system involved in resistance to organic solvents, permease component [K02066]
- KTR9_0557: ABC-type transport system involved in resistance to organic solvents, permease component [K02066]
- KTR9_1001: ABC-type transport system involved in resistance to organic solvents, permease component [K02066]
- KTR9_1002: ABC-type transport system involved in resistance to organic solvents, permease component [K02066]
- KTR9_1533: ABC-type transport system involved in resistance to organic solvents, permease component [K02066]
- KTR9_1534: ABC-type transport system involved in resistance to organic solvents, permease component [K02066]
- KTR9_2980: ABC-type transport system involved in resistance to organic solvents, permease component [K02066]
- KTR9_2981: ABC-type transport system involved in resistance to organic solvents, permease component [K02066]
- supB (KTR9_3882): ABC-type transporter permease component [K02066]
- supA (KTR9_3883): ABC-type transporter permease component [K02066]
- KTR9_5414: ABC-type transport system involved in resistance to organic solvents, permease component [K02066]
- KTR9_5415: ABC-type transport system involved in resistance to organic solvents, permease component [K02066]
- KTR9_0565: ABC-type transport system involved in resistance to organic solvents, ATPase component [K02065]
- KTR9_1000: ABC-type transport system involved in resistance to organic solvents, ATPase component [K02065]
- KTR9_1558: ABC-type transport system involved in resistance to organic solvents, ATPase component [K02065]
- KTR9_1200: putative ABC-type transport system, periplasmic component/surface lipoprotein [K07335]
- KTR9_1202: ABC-type uncharacterized transport system, permease component [K23535]
- KTR9_1203: putative ABC-type transport system, permease component [K23536]
- KTR9_1201: ABC-type uncharacterized transport systems, ATPase component [K23537]
- KTR9_1263: ABC-type sugar transport system, periplasmic component [K10439]
- KTR9_1261: Ribose/xylose/arabinose/galactoside ABC-type transport systems, permease component [K10440]
- KTR9_1260: ABC-type sugar transport system, ATPase component [K10441; EC 7.5.2.7]
- KTR9_3856: ABC-type phosphate transport system, periplasmic component [K02040]
- KTR9_3855: ABC-type phosphate transport system, permease component [K02037]
- KTR9_3854: ABC-type phosphate transport system, permease component [K02038]
- KTR9_3853: ABC-type phosphate transport system, ATPase component [K02036; EC 7.3.2.1]
- KTR9_0458: ABC-type phosphate/phosphonate transport system, periplasmic component [K02044]
- KTR9_1154: ABC-type phosphate/phosphonate transport system, periplasmic component [K02044]
- KTR9_0460: ABC-type phosphate/phosphonate transport system, permease component [K02042]
- KTR9_1152: ABC-type phosphate/phosphonate transport system, permease component [K02042]
- KTR9_0459: ABC-type phosphate/phosphonate transport system, ATPase component [K02041; EC 7.3.2.2]
- KTR9_1153: ABC-type phosphate/phosphonate transport system, ATPase component [K02041; EC 7.3.2.2]
- KTR9_2123: ABC-type amino acid transport/signal transduction systems, periplasmic component/domain protein [K10005]
- KTR9_2122: ABC-type amino acid transport system, permease component [K10006]
- KTR9_2121: ABC-type amino acid transport system, permease component [K10007]
- KTR9_2124: ABC-type polar amino acid transport system, ATPase component [K10008; EC 7.4.2.1]
- KTR9_2773: ABC-type branched-chain amino acid transport systems, periplasmic component [K01999]
- KTR9_2779: hypothetical protein [K01999]
- KTR9_2825: ABC-type branched-chain amino acid transport systems, periplasmic component [K01999]
- KTR9_4229: putative branched-chain amino acid transport system [K01999]
- KTR9_2769: Branched-chain amino acid ABC-type transport system, permease component [K01997]
- KTR9_2770: ABC-type branched-chain amino acid transport system, permease component [K01998]
- KTR9_2771: ABC-type branched-chain amino acid transport systems, ATPase component [K01995]
- KTR9_2823: ABC-type branched-chain amino acid transport systems, ATPase component [K01995]
- KTR9_4231: ABC-type branched-chain amino acid transport systems, ATPase component [K01995]
- KTR9_2772: ABC-type branched-chain amino acid transport systems, ATPase component [K01996]
- KTR9_2781: ABC-type branched-chain amino acid transport systems, ATPase component [K01996]
- KTR9_2822: ABC-type branched-chain amino acid transport systems, ATPase component [K01996]
- KTR9_4232: ABC-type branched-chain amino acid transport systems, ATPase component [K01996]
- KTR9_1505: ABC-type metal ion transport system, periplasmic component / surface antigen [K02073]
- KTR9_1506: ABC-type metal ion transport system, permease component [K02072]
- KTR9_1507: ABC-type metal ion transport system, ATPase component [K02071]
- KTR9_0994: ABC-type branched-chain amino acid transport systems, periplasmic component [K11959]
- KTR9_3419: ABC-type branched-chain amino acid transport systems, periplasmic component [K11959]
- KTR9_3418: Branched-chain amino acid ABC-type transport system, permease component [K11960]
- KTR9_3417: ABC-type branched-chain amino acid transport system, permease component [K11961]
- KTR9_3416: putative ABC-type transport system, ATPase component [K11962]
- KTR9_3415: ABC-type branched-chain amino acid transport systems, ATPase component [K11963]
- KTR9_3958: ABC-type Fe3+-hydroxamate transport system, periplasmic component [K25286]
- KTR9_4116: ABC-type Fe3+-hydroxamate transport system, periplasmic component [K25286]
- KTR9_3961: ABC-type Fe3+-siderophore transport system, permease component [K23186]
- KTR9_3962: ABC-type enterobactin transport system, permease component [K23187]
- KTR9_3963: ABC-type cobalamin/Fe3+-siderophores transport systems, ATPase component [K23188; EC 7.2.2.17, 7.2.2.-]
- KTR9_3485: ABC-type metal ion transport system, periplasmic component/surface adhesin [K11601]
- KTR9_3487: ABC-type Mn2+/Zn2+ transport systems, permease component [K11602]
- KTR9_3486: putative ABC transporter ATP-binding protein [K11603; EC 7.2.2.5]
- KTR9_1671: hypothetical protein [K03523]
- KTR9_1669: ABC-type cobalt transport system, permease component CbiQ-related transporter [K16783]
- KTR9_1670: ABC-type cobalt transport system, ATPase component [K16784; EC 7.6.2.-]
- KTR9_0139: ABC-type cobalt transport system, permease component CbiQ-related transporter [K16785]
- KTR9_0276: ABC-type polysaccharide/polyol phosphate export systems, permease component [K09690]
- KTR9_0275: ABC-type polysaccharide/polyol phosphate transport system, ATPase component [K09691; EC 7.5.2.14]
- KTR9_3493: Cell division protein [K09811]
- KTR9_3494: putative ATPase involved in cell division [K09812]
- KTR9_3919: ABC-type multidrug transport system, ATPase and permease component [K14698; EC 7.-.-.-]
- KTR9_3918: ABC-type multidrug transport system, ATPase and permease component [K14699; EC 7.-.-.-]
- KTR9_4541: ABC-type multidrug transport system, ATPase and permease component [K18887]
- KTR9_4542: ABC-type multidrug transport system, ATPase and permease component [K18888]
- KTR9_0855: ABC-type multidrug transport system, ATPase and permease component [K16012]
- KTR9_0854: ABC-type transport system involved in cytochrome bd biosynthesis, ATPase and permease component [K16013]
- KTR9_2935: ABC-type uncharacterized transport system, permease and ATPase component [K02471]

This pathway is ABC transporters - Gordonia sp. KTR9.
KEGG pathway gor02010
Class: Environmental Information Processing > Membrane transport

The ATP-binding cassette (ABC) transporters form one of the largest known protein families, and are widespread in bacteria, archaea, and eukaryotes. They couple ATP hydrolysis to active transport of a wide variety of substrates such as ions, sugars, lipids, sterols, peptides, proteins, and drugs. The structure of a prokaryotic ABC transporter usually consists of three components; typically two integral membrane proteins each having six transmembrane segments, two peripheral proteins that bind and hydrolyze ATP, and a periplasmic (or lipoprotein) substrate-binding protein. Many of the genes for the three components form operons as in fact observed in many bacterial and archaeal genomes. On the other hand, in a typical eukaryotic ABC transporter, the membrane spanning protein and the ATP-binding protein are fused, forming a multi-domain protein with the membrane-spanning domain (MSD) and the nucleotide-binding domain (NBD).
